MapMan bin: Protein modification > phosphorylation > protein kinase (CDC7)
Species: Sorghum bicolor
Database: MapMan bin assignment (PLAZA 5.0)
Identifier: 18.4.10
Parent bin: Protein modification > phosphorylation

Genes assigned to this bin (1):
- LOC8055633 (probable serine/threonine-protein kinase cdc7)
